MapMan bin: Lipid metabolism > glycerolipid biosynthesis > phosphatidylcholine > choline homeostasis > choline kinase
Species: Zea mays
Database: MapMan bin assignment (PLAZA 5.0)
Identifier: 5.2.5.5.2
Parent bin: Lipid metabolism > glycerolipid biosynthesis > phosphatidylcholine > choline homeostasis

Genes assigned to this bin (3):
- LOC100192922 (uncharacterized LOC100192922)
- LOC100279839 (putative choline kinase 2)
- LOC100286064 (uncharacterized LOC100286064)
